Riboflavin biosynthesis in Listeria grayi DSM 20601

Class: Cofactor biosynthesis. Proteins placed by automatic annotation (unreviewed entries).

Sub-pathway: 2-hydroxy-3-oxobutyl phosphate from D-ribulose 5-phosphate
Step 1 of 1: 3,4-dihydroxy-2-butanone-4-phosphate synthase (EC 4.1.99.12); GTP cyclohydrolase II (EC 3.5.4.25). Genes: ribBA (HMPREF0556_11906, D7V0Y9)
  D-ribulose 5-phosphate = (2S)-2-hydroxy-3-oxobutyl phosphate + formate + H(+) [RHEA:18457]
  GTP + 4 H2O = 2,5-diamino-6-hydroxy-4-(5-phosphoribosylamino)-pyrimidine + formate + 2 phosphate + 3 H(+) [RHEA:23704]

Sub-pathway: 5-amino-6-(D-ribitylamino)uracil from GTP
Step 2 of 4: diaminohydroxyphosphoribosylaminopyrimidine deaminase (EC 3.5.4.26); 5-amino-6-(5-phosphoribosylamino)uracil reductase (EC 1.1.1.193). Genes: ribD (HMPREF0556_11904, D7V0Y7)
  2,5-diamino-6-hydroxy-4-(5-phosphoribosylamino)-pyrimidine + H2O + H(+) = 5-amino-6-(5-phospho-D-ribosylamino)uracil + NH4(+) [RHEA:21868]
  5-amino-6-(5-phospho-D-ribitylamino)uracil + NADP(+) = 5-amino-6-(5-phospho-D-ribosylamino)uracil + NADPH + H(+) [RHEA:17845]

Sub-pathway: riboflavin from 2-hydroxy-3-oxobutyl phosphate and 5-amino-6-(D-ribitylamino)uracil
Step 1 of 2: 6,7-dimethyl-8-ribityllumazine synthase (EC 2.5.1.78). Genes: ribH (HMPREF0556_11907, D7V0Z0)
  (2S)-2-hydroxy-3-oxobutyl phosphate + 5-amino-6-(D-ribitylamino)uracil = 6,7-dimethyl-8-(1-D-ribityl)lumazine + phosphate + 2 H2O + H(+) [RHEA:26152]
